Non-homologous end-joining - Novosphingobium olei
KEGG pathway nol03450
Organism: Novosphingobium olei (Prokaryotes > Bacteria > Alphaproteobacteria > Novosphingobium)
Genes are placed on KEGG's reference pathway by orthology. The organism may not use every step.
Only part of this genome's gene assignments is listed here.
Class: Genetic Information Processing > Replication and repair

Nonhomologous end joining (NHEJ) eliminates DNA double-strand breaks (DSBs) by direct ligation. NHEJ involves binding of the KU heterodimer to double-stranded DNA ends, recruitment of DNA-PKcs (MRX complex in yeast), processing of ends, and recruitment of the DNA ligase IV (LIG4)-XRCC4 complex, which brings about ligation. A recent study shows that bacteria accomplish NHEJ using just two proteins (Ku and DNA ligase), whereas eukaryotes require many factors. NHEJ repairs DSBs at all stages of the cell cycle, bringing about the ligation of two DNA DSBs without the need for sequence homology, and so is error-prone.

## Genes
* ligD (NSDW_05800): bifunctional non-homologous end joining protein LigD [K01971; EC 6.5.1.1]
* NSDW_05790: Ku protein [K10979]
